One subsystem of AGORA2 Providencia alcalifaciens Dmel2, a genome-scale metabolic model of Providencia alcalifaciens Dmel2, version 2.01: 7 reactions and 8 genes.
Reactions are grouped by the subsystem they have in other AGORA2 strains.

1. Beta-Carotene Dioxygenase, EC 1.13.11.63, 1.14.99.36
   beta-carotene + O2 → 2 All-trans-Retinal  (cytoplasm)
   Genes: WP_006661048.1

2. Retinal Dehydrogenase, EC 1.2.1.36
   H2O + NAD+ + All-trans-Retinal → 2 H+ + NADH + all-trans-retinoate  (cytoplasm)
   Genes: OO9_RS13820

3. Retinol Dehydrogenase (All-Trans), EC 1.1.1.1, 1.1.1.105
   NAD+ + All-trans-Retinol ⇌ H+ + NADH + All-trans-Retinal  (cytoplasm)
   Genes: OO9_RS04915 or WP_006662100.1 or CO695_RS03085 [WP_006659544.1]

4. Retinol Isomerase (11-Cis), EC 5.2.1.7
   All-trans-Retinol ⇌ 11-cis-retinol  (cytoplasm)
   Genes: tpiA [WP_006663192.1]

5. Long-Chain-Alcohol O-Fatty-Acyltransferase, EC 2.3.1.75, 2.3.1.76, 2.3.1.135
   Palmitoyl-CoA (n-C16:0CoA) + 11-cis-retinol ⇌ 11-Cis-Retinyl-Palmitate + CoA  (cytoplasm)
   Genes: pta [WP_006661357.1] or OO9_RS02770

6. Acyl-CoA:retinol O-acyltransferase
   Acyl coenzyme A + All-trans-Retinol ⇌ Retinyl Ester + CoA + H+  (cytoplasm)
   Genes: pta [WP_006661357.1] or OO9_RS02770

7. retinal:NAD+ oxidoreductase
   9-cis-Retinal + H2O + NAD+ ⇌ 9-cis-retinoate + 2 H+ + NADH  (cytoplasm)
   Genes: OO9_RS13820

Subsystem: Vitamin A metabolism